Lipid IV(A) biosynthesis in Herbaspirillum aquaticum

Class: Glycolipid biosynthesis. Proteins placed by automatic annotation (unreviewed entries).

Sub-pathway: lipid IV(A) from (3R)-3-hydroxytetradecanoyl-[acyl-carrier-protein] and UDP-N-acetyl-alpha-D-glucosamine
Step 1 of 6: acyl-[acyl-carrier-protein]--UDP-N-acetylglucosamine O-acyltransferase (EC 2.3.1.129). Genes: lpxA (CEJ45_03730, A0A225SYL2)
  a (3R)-hydroxyacyl-[ACP] + UDP-N-acetyl-alpha-D-glucosamine = a UDP-3-O-[(3R)-3-hydroxyacyl]-N-acetyl-alpha-D-glucosamine + holo-[ACP] [RHEA:67812]
Step 2 of 6: UDP-3-O-acyl-N-acetylglucosamine deacetylase (EC 3.5.1.108). Genes: lpxC (CEJ45_14920, A0A225SS38)
  a UDP-3-O-[(3R)-3-hydroxyacyl]-N-acetyl-alpha-D-glucosamine + H2O = a UDP-3-O-[(3R)-3-hydroxyacyl]-alpha-D-glucosamine + acetate [RHEA:67816]
Step 4 of 6: UDP-2,3-diacylglucosamine diphosphatase (EC 3.6.1.54). Genes: lpxH (CEJ45_06030, A0A225SYP8)
  UDP-2-N,3-O-bis[(3R)-3-hydroxytetradecanoyl]-alpha-D-glucosamine + H2O = 2-N,3-O-bis[(3R)-3-hydroxytetradecanoyl]-alpha-D-glucosaminyl 1-phosphate + UMP + 2 H(+) [RHEA:25213]
Step 6 of 6: tetraacyldisaccharide 4'-kinase (EC 2.7.1.130). Genes: lpxK (CEJ45_11320, A0A225STK1)
  a lipid A disaccharide + ATP = a lipid IVA + ADP + H(+) [RHEA:67840]
